Organism: Phototrophicus methaneseepsis. Proteins placed by automatic annotation (unreviewed entries).

Sub-pathway: AMP from IMP
Step 1 of 2: adenylosuccinate synthase (EC 6.3.4.4). Genes: purA (G4Y79_13860, A0A7S8E5S2)
  IMP + L-aspartate + GTP = N(6)-(1,2-dicarboxyethyl)-AMP + GDP + phosphate + 2 H(+) [RHEA:15753]
Step 2 of 2: adenylosuccinate lyase (EC 4.3.2.2). Genes: G4Y79_17065 (A0A7S8E6S7)
  (2S)-2-[5-amino-1-(5-phospho-beta-D-ribosyl)imidazole-4-carboxamido]succinate = 5-amino-1-(5-phospho-beta-D-ribosyl)imidazole-4-carboxamide + fumarate [RHEA:23920]
  N(6)-(1,2-dicarboxyethyl)-AMP = fumarate + AMP [RHEA:16853]

Pathway: AMP biosynthesis via de novo pathway (purine metabolism) in Phototrophicus methaneseepsis.
